Peptidoglycan biosynthesis in unclassified Oscillibacter (metagenomic species pangenome msp_1238)
Subsystem of Gut microbiome atlas model msp_1238, a genome-scale metabolic model of unclassified Oscillibacter (metagenomic species pangenome msp_1238). It holds 6 reactions.
The model file names no subsystems; reactions are grouped by the subsystem or pathway that their identifiers have in BiGG, VMH, KEGG or MetaCyc, so a group may be only a fragment of its pathway.

1. UDP-N-acetylmuramoyl-L-alanyl-D-glutamyl-L-lysine:alanyl-D-alanine, EC 6.3.2.10
   ATP + Ala-Ala + UDP-N-acetylmuramoyl-L-alanyl-D-glutamyl-L-lysine => ADP + Phosphate + H+ + UDP-N-acetylmuramoyl-L-alanyl-D-glutamyl-L-lysyl-D-alanyl-D-alanine  (cytosol)

2. UDP-N-acetylmuramoyl-L-alanyl-D-glutamyl-L-lysine:alanyl-D-alanine, EC 6.3.2.10
   ATP + Ala-Ala + UDP-N-acetylmuramoyl-L-alanyl-gamma-D-glutamyl-L-lysine => ADP + Phosphate + H+ + UDPMurAc(oyl-L-Ala-D-gamma-Glu-L-Lys-D-Ala-D-Ala)  (cytosol)

3. Undecaprenyl-diphospho-N-acetylmuramoyl-(N-acetylglucosamine)-, EC 6.3.1.2
   ATP + NH3 + Undecaprenyl-diphospho-N-acetylmuramoyl-(N-acetylglucosamine)-L-alanyl-gamma-D-glutamyl-L-lysyl-D-alanyl-D-alanine => ADP + Phosphate + H+ + Undecaprenyl-diphospho-N-acetylmuramoyl-(N-acetylglucosamine)-L-alanyl-D-isoglutaminyl-L-lysyl-D-alanyl-D-alanine  (cytosol)

4. Undecaprenyl-diphosphate phosphohydrolase, EC 3.6.1.27
   H2O + Bactoprenyl diphosphate => Phosphate + H+ + Undecaprenylphosphate  (cytosol)

5. UDPMurAc(oyl-L-Ala-D-gamma-Glu-L-Lys-D-Ala-D-Ala):undecaprenyl-, EC 2.7.8.13
   Undecaprenylphosphate + UDP-N-acetylmuramoyl-L-alanyl-D-glutamyl-6-carboxy-L-lysyl-D-alanyl- D-alanine <=> UMP + Undecaprenyl-diphospho-N-acetylmuramoyl-L-alanyl-D-glutamyl-meso-2-6-diaminopimeloyl-D-alanyl-D-alanine  (cytosol)

6. UDP-N-acetylglucosamine-N-acetylmuramyl-(pentapeptide)pyrophosphoryl-undecaprenol N-acetylglucosamine transferase, EC 2.4.1.227
   UDP-N-acetylglucosamine + Undecaprenyl-diphospho-N-acetylmuramoyl-L-alanyl-D-glutamyl-meso-2-6-diaminopimeloyl-D-alanyl-D-alanine <=> UDP + Undecaprenyl-diphospho-N-acetylmuramoyl--N-acetylglucosamine-L-ala-D-glu-meso-2-6-diaminopimeloyl-D-ala-D-ala  (cytosol)